L-phenylalanine biosynthesis in Mesobaculum littorinae

Class: Amino-acid biosynthesis. Proteins placed by automatic annotation (unreviewed entries).

Sub-pathway: phenylpyruvate from prephenate
Step 1 of 1: prephenate dehydratase (EC 4.2.1.51). Genes: EKE94_12980 (A0A438AFS3)
  prephenate + H(+) = 3-phenylpyruvate + CO2 + H2O [RHEA:21648]
